GDP-alpha-D-mannose biosynthesis in Equus caballus

Class: Nucleotide-sugar biosynthesis. Proteins placed by automatic annotation (unreviewed entries).

Sub-pathway: alpha-D-mannose 1-phosphate from D-fructose 6-phosphate
Step 1 of 2: mannose-6-phosphate isomerase (EC 5.3.1.8). Genes: MPI (F6ZN44), K9KCD4
  D-mannose 6-phosphate = D-fructose 6-phosphate [RHEA:12356]
Step 2 of 2: phosphomannomutase (EC 5.4.2.8). Genes: PMM2 (F7D868), PMM1 (F7DK67)
  alpha-D-mannose 1-phosphate = D-mannose 6-phosphate [RHEA:11140]

Sub-pathway: GDP-alpha-D-mannose from alpha-D-mannose 1-phosphate (GTP route)
Step 1 of 1: mannose-1-phosphate guanylyltransferase (EC 2.7.7.13). Genes: GMPPB (F6VTV5)
  alpha-D-mannose 1-phosphate + GTP + H(+) = GDP-alpha-D-mannose + diphosphate [RHEA:15229]
